A KEGG organism pathway
Organism: Kluyvera genomosp. 3 (Prokaryotes > Bacteria > Enterobacteria > Kluyvera)
Derived from the reference map by orthology, which does not show that the pathway is active here.
Only part of this genome's gene assignments is listed here.

## Reaction sequence 1
1) Pyruvate + Thiamin diphosphate => 2-(alpha-Hydroxyethyl)thiamine diphosphate. Pyruvate + Thiamin diphosphate <=> 2-(alpha-Hydroxyethyl)thiamine diphosphate + CO2 (R00014, EC 1.2.4.1). Catalysed by pyruvate dehydrogenase E1 component: aceE (GY169_19435).
2) 2-(alpha-Hydroxyethyl)thiamine diphosphate + Enzyme N6-(lipoyl)lysine <=> [Dihydrolipoyllysine-residue acetyltransferase] S-acetyldihydrolipoyllysine + Thiamin diphosphate (R03270, EC 1.2.4.1). Catalysed by pyruvate dehydrogenase E1 component: aceE.
3) [Dihydrolipoyllysine-residue acetyltransferase] S-acetyldihydrolipoyllysine <=> Acetyl-CoA + Enzyme N6-(dihydrolipoyl)lysine. Acetyl-CoA + Enzyme N6-(dihydrolipoyl)lysine <=> CoA + [Dihydrolipoyllysine-residue acetyltransferase] S-acetyldihydrolipoyllysine (R02569, EC 2.3.1.12). Catalysed by pyruvate dehydrogenase E2 component (dihydrolipoyllysine-residue acetyltransferase): aceF (GY169_19430).
Alternative to steps 1-3: Pyruvate => Acetyl-CoA. Pyruvate + CoA + NAD+ <=> Acetyl-CoA + CO2 + NADH + H+ (R00209, EC 1.2.1.104). Catalysed by pyruvate dehydrogenase E1 component: aceE; dihydrolipoyl dehydrogenase: lpdA (GY169_19425); pyruvate dehydrogenase E2 component (dihydrolipoyllysine-residue acetyltransferase): aceF. Alternatively: 2 Reduced ferredoxin + Acetyl-CoA + CO2 + 2 H+ <=> 2 Oxidized ferredoxin + Pyruvate + CoA (R01196, EC 1.2.7.1). Catalysed by pyruvate-ferredoxin/flavodoxin oxidoreductase: nifJ (GY169_12940). Alternatively: Pyruvate + CoA + Oxidized flavodoxin <=> Acetyl-CoA + CO2 + Reduced flavodoxin (R10866, EC 1.2.8.1). Catalysed by pyruvate-ferredoxin/flavodoxin oxidoreductase: nifJ.
4) Enzyme N6-(dihydrolipoyl)lysine <=> Enzyme N6-(lipoyl)lysine. Enzyme N6-(dihydrolipoyl)lysine + NAD+ <=> Enzyme N6-(lipoyl)lysine + NADH + H+ (R07618, EC 1.8.1.4). Catalysed by dihydrolipoyl dehydrogenase: lpdA.

## Reaction sequence 2
1) Acetyl-CoA <=> Acetyl phosphate. Acetyl-CoA + Orthophosphate <=> CoA + Acetyl phosphate (R00230, EC 2.3.1.8). Catalysed by phosphate acetyltransferase: pta (GY169_07140); putative phosphotransacetylase: GY169_15085.
2) Acetyl phosphate <=> Acetate. ATP + Acetate <=> ADP + Acetyl phosphate (R00315, EC 2.7.2.1). Catalysed by acetate kinase: ackA (GY169_07145).

## Reaction sequence 3
1) Phosphoenolpyruvate + CO2 => Oxaloacetate. Orthophosphate + Oxaloacetate <=> H2O + Phosphoenolpyruvate + CO2 (R00345, EC 4.1.1.31). Catalysed by phosphoenolpyruvate carboxylase: ppc (GY169_22860).
2) Oxaloacetate <=> (S)-Malate. (S)-Malate + NAD+ <=> Oxaloacetate + NADH + H+ (R00342, EC 1.1.1.37). Catalysed by malate dehydrogenase: mdh (GY169_02855).

## Further reactions
(S)-Malate <=> Pyruvate + CO2. (S)-Malate + NADP+ <=> Pyruvate + CO2 + NADPH + H+ (R00216, EC 1.1.1.40). Catalysed by malate dehydrogenase (oxaloacetate-decarboxylating)(NADP+): maeB (GY169_06440).
Pyruvate <=> Phosphoenolpyruvate. ATP + Pyruvate + H2O <=> AMP + Phosphoenolpyruvate + Orthophosphate (R00199, EC 2.7.9.2). Catalysed by pyruvate, water dikinase: ppsA (GY169_10805).
Phosphoenolpyruvate => Pyruvate. ATP + Pyruvate <=> ADP + Phosphoenolpyruvate (R00200, EC 2.7.1.40). Catalysed by pyruvate kinase: pyk (GY169_09445), pykF (GY169_13020).
Acetyl phosphate => Acetate. Acetyl phosphate + H2O <=> Acetate + Orthophosphate (R00317, EC 3.6.1.7). Catalysed by acylphosphatase: yccX (GY169_15465).
Acetyl-CoA + Formate <=> Pyruvate. Acetyl-CoA + Formate <=> CoA + Pyruvate (R00212, EC 2.3.1.54). Catalysed by formate C-acetyltransferase: pflB (GY169_15730).
Acetate <=> Acetyl adenylate. ATP + Acetate <=> Diphosphate + Acetyl adenylate (R00316, EC 6.2.1.1). Catalysed by acetyl-CoA synthetase: acs (GY169_21770).
Acetyl adenylate <=> Acetyl-CoA. Acetyl adenylate + CoA <=> AMP + Acetyl-CoA (R00236, EC 6.2.1.1). Catalysed by acetyl-CoA synthetase: acs.
Acetyl-CoA => Acetoacetyl-CoA. 2 Acetyl-CoA <=> CoA + Acetoacetyl-CoA (R00238, EC 2.3.1.9). Catalysed by acetyl-CoA C-acetyltransferase: GY169_04555.
Acetyl-CoA => (S)-Malate. (S)-Malate + CoA <=> Acetyl-CoA + H2O + Glyoxylate (R00472, EC 2.3.3.9). Catalysed by malate synthase: aceB (GY169_22125).
(S)-Malate <=> Pyruvate. (S)-Malate + NAD+ <=> Pyruvate + CO2 + NADH + H+ (R00214, EC 1.1.1.38). Catalysed by malate dehydrogenase (oxaloacetate-decarboxylating): GY169_11740.
Pyruvate => Acetate. Pyruvate + Ubiquinone + H2O <=> Acetate + Ubiquinol + CO2 (R03145, EC 1.2.5.1). Catalysed by pyruvate dehydrogenase (quinone): poxB (GY169_15950).
Acetyl-CoA => Malonyl-CoA. ATP + Acetyl-CoA + HCO3- <=> ADP + Orthophosphate + Malonyl-CoA (R00742, EC 6.4.1.2). Catalysed by acetyl-CoA carboxylase, biotin carboxylase subunit: accC (GY169_02730); acetyl-CoA carboxylase carboxyl transferase subunit alpha: accA (GY169_19065); acetyl-CoA carboxylase carboxyl transferase subunit beta: accD (GY169_07005); acetyl-CoA carboxylase biotin carboxyl carrier protein: accB (GY169_02735).
Acetyl-CoA => alpha-Isopropylmalate. alpha-Isopropylmalate + CoA <=> Acetyl-CoA + 3-Methyl-2-oxobutanoic acid + H2O (R01213, EC 2.3.3.13). Catalysed by 2-isopropylmalate synthase: leuA (GY169_19630).
Pyruvate <=> (R)-Lactate. (R)-Lactate + Quinone <=> Pyruvate + Hydroquinone (R11591, EC 1.1.5.12). Catalysed by D-lactate dehydrogenase (quinone): dld (GY169_08045).
(R)-Lactate <=> Pyruvate. (R)-Lactate + NAD+ <=> Pyruvate + NADH + H+ (R00704, EC 1.1.1.28). Catalysed by D-lactate dehydrogenase (quinone): dld; D-lactate dehydrogenase: GY169_12845.
Oxaloacetate <=> Phosphoenolpyruvate. ATP + Oxaloacetate <=> ADP + Phosphoenolpyruvate + CO2 (R00341, EC 4.1.1.49). Catalysed by phosphoenolpyruvate carboxykinase (ATP): pckA (GY169_02130).
Phosphoenolpyruvate => Pyruvate. Nucleoside triphosphate + Pyruvate <=> NDP + Phosphoenolpyruvate (R02320, EC 2.7.1.40). Catalysed by pyruvate kinase: pyk, pykF.
(S)-Malate <=> Fumarate. (S)-Malate <=> Fumarate + H2O (R01082, EC 4.2.1.2). Catalysed by fumarate hydratase D: fumD (GY169_13015); fumarate hydratase, class I: GY169_08805, GY169_12390; fumarate hydratase, class II: fumC (GY169_12385).
Fumarate => Succinate. Quinone + Succinate <=> Hydroquinone + Fumarate (R02164, EC 1.3.5.1). Catalysed by succinate dehydrogenase flavoprotein subunit: frdA (GY169_21445); succinate dehydrogenase iron-sulfur subunit: GY169_21450; succinate dehydrogenase subunit C: frdC (GY169_21455); succinate dehydrogenase subunit D: frdD (GY169_21460).
(S)-Malate <=> Oxaloacetate. (S)-Malate + FAD <=> Oxaloacetate + FADH2 (R01257, EC 1.1.5.4). Catalysed by malate dehydrogenase (quinone): mqo (GY169_04525), mqo (GY169_07575).
(S)-Lactate => Pyruvate. (S)-Lactate + 2 Ferricytochrome c <=> Pyruvate + 2 Ferrocytochrome c + 2 H+ (R00196, EC 1.1.2.3). Catalysed by L-lactate dehydrogenase (cytochrome): lldD (GY169_01255).
(S)-Lactate <=> Pyruvate. (S)-Lactate + NAD+ <=> Pyruvate + NADH + H+ (R00703, EC 1.1.1.27). Catalysed by L-lactate dehydrogenase: GY169_11390.
Ethanol <=> Acetaldehyde. Ethanol + NADP+ <=> Acetaldehyde + NADPH + H+ (R00746, EC 1.1.1.2). Catalysed by alcohol/geraniol dehydrogenase (NADP+): GY169_20830.
Acetaldehyde <=> Acetyl-CoA. Acetaldehyde + CoA + NAD+ <=> Acetyl-CoA + NADH + H+ (R00228, EC 1.2.1.10). Catalysed by acetaldehyde dehydrogenase (acetylating): GY169_15055; acetaldehyde dehydrogenase / alcohol dehydrogenase: adhE (GY169_10630); acetaldehyde dehydrogenase: GY169_10885.
Ethanol <=> Acetaldehyde. Ethanol + NAD+ <=> Acetaldehyde + NADH + H+ (R00754, EC 1.1.1.1). Catalysed by S-(hydroxymethyl)glutathione dehydrogenase / alcohol dehydrogenase: GY169_11010; acetaldehyde dehydrogenase / alcohol dehydrogenase: adhE; alcohol dehydrogenase, propanol-preferring: adhP (GY169_11755); alcohol dehydrogenase: yiaY (GY169_01330), fucO (GY169_23090).
(R)-S-Lactoylglutathione => (R)-Lactate. (R)-S-Lactoylglutathione + H2O <=> Glutathione + (R)-Lactate (R01736, EC 3.1.2.6). Catalysed by hydroxyacylglutathione hydrolase: GY169_15610, gloB (GY169_18940).
(R)-Lactaldehyde <=> Methylglyoxal. (R)-Lactaldehyde + NAD+ <=> Methylglyoxal + NADH + H+ (R02527, EC 1.1.1.79). Catalysed by glyoxylate/hydroxypyruvate reductase: ghrA (GY169_14890).
(R)-S-Lactoylglutathione <=> Methylglyoxal. (R)-S-Lactoylglutathione <=> Glutathione + Methylglyoxal (R02530, EC 4.4.1.5). Catalysed by lactoylglutathione lyase: gloA (GY169_12615).

## Other genes on the map
ghrB (GY169_01485): (GenBank) glyoxylate/hydroxypyruvate reductase GhrB [K00090; EC 1.1.1.79, 1.1.1.81, 1.1.1.215]
GY169_09790: fumarylacetoacetate hydrolase family protein [K29029; EC 5.3.2.2]

The pathway described above: Pyruvate metabolism - Kluyvera genomosp. 3
KEGG pathway kgn00620
Class: Metabolism > Carbohydrate metabolism

## Modules complete in this genome
Phosphate acetyltransferase-acetate kinase pathway, acetyl-CoA => acetate (M00579)
CAM (Crassulacean acid metabolism), dark (M00168)
Pyruvate oxidation, pyruvate => acetyl-CoA (M00307)
